Aminosugar metabolism in Clostridium sporogenes PA 3679
Subsystem of AGORA2 Clostridium sporogenes PA 3679, a genome-scale metabolic model of Clostridium sporogenes PA 3679, version 2.01. It holds 17 reactions and 28 genes.

1. Phosphoacetylglucosamine Mutase, EC 5.4.2.3
   N-acetyl-D-glucosamine 6-phosphate(2-) <-> N-Acetyl-D-glucosamine 1-phosphate  (cytosol)
   Genes: WP_003496016.1

2. UDP-N-Acetylglucosamine Diphosphorylase, EC 2.7.7.23
   N-Acetyl-D-glucosamine 1-phosphate + H+ + UTP -> Diphosphate + UDP-N-acetyl-alpha-D-glucosamine(2-)  (cytosol)
   Genes: 1075091.3.3404_5_4.peg

3. UDP-N-acetylglucosamine 2-epimerase, EC 5.1.3.14
   UDP-N-acetyl-alpha-D-glucosamine(2-) <-> UDP-N-acetyl-D-mannosamine  (cytosol)
   Genes: IYC_RS12000 or wecB [WP_003491906.1] or WP_003494392.1

4. beta-1,4-N-acetylmannosaminyltransferase, EC 2.4.1.187
   UDP-N-acetyl-D-mannosamine + Undecaprenyl diphospho N-acetyl-glucosamine <-> N-Acetyl-beta-D-mannosaminyl-1,4-N-acetyl-D- glucosaminyldiphosphoundecaprenol + H+ + UDP  (cytosol)
   Genes: IYC_RS04675 or IYC_RS06925

5. UDP-N-acetyl-D-mannosamine oxidoreductase, EC 1.1.1.336
   H2O + 2 NAD+ + UDP-N-acetyl-D-mannosamine -> 3 H+ + 2 NADH + UDP-N-acetyl-D-mannosaminouronate  (cytosol)
   Genes: WP_003495087.1 or IYC_RS04725

6. UDP-N-acetyl-D-glucosamine 2-epimerase (Hydrolysis), EC 3.2.1.183, 5.1.3.14, 5.1.3.7
   H2O + UDP-N-acetyl-alpha-D-glucosamine(2-) <-> N-acetyl-D-mannosamine + H+ + UDP  (cytosol)
   Genes: IYC_RS12000 or WP_003494392.1 or wecB [WP_003491906.1]

7. N-acetylneuraminate synthase, EC 2.5.1.56, 4.1.3.19
   N-acetyl-D-mannosamine + H2O + Phosphoenolpyruvate -> N-acetylneuraminate + phosphate  (cytosol)
   Genes: IYC_RS0119840 or metK [WP_003491937.1]

8. CMP Sialic Acid Synthase, EC 2.7.7.43
   N-acetylneuraminate + CTP -> CMP-N-acetyl-beta-neuraminate(2-) + Diphosphate  (cytosol)
   Genes: IYC_RS04790

9. N-Acetyl-D-Mannosamine Kinase, EC 2.7.1.60
   N-acetyl-D-mannosamine + ATP -> N-acetyl-D-mannosamine 6-phosphate(2-) + ADP + H+  (cytosol)
   Genes: CLSPO_RS09060 [WP_003486009.1]

10. N-Acetylneuraminate 9-Phosphate Pyruvate-Lyase (Pyruvate-Phosphorylating), EC 2.5.1.57
   N-acetyl-D-mannosamine 6-phosphate(2-) + H2O + Phosphoenolpyruvate -> N-Acetylneuraminate 9-phosphate + phosphate  (cytosol)
   Genes: metK [WP_003491937.1]

11. UDP-N-Acetylglucosamine 4-Epimerase, EC 5.1.3.7
   UDP-N-acetyl-alpha-D-glucosamine(2-) <-> UDP-N-acetyl-D-galactosamine(2-)  (cytosol)
   Genes: IYC_RS06295 or IYC_RS04845 or IYC_RS13560

12. UDP-N-acetylglucosamine 1-carboxyvinyltransferase (EC 2.5.1.7)
   Phosphoenolpyruvate + UDP-N-acetyl-alpha-D-glucosamine(2-) <-> phosphate + UDP-N-acetyl-3-O-(1-carboxyvinyl)-D-glucosamine  (cytosol)
   Genes: CLSPO_RS18755 [WP_003495744.1] or murA [WP_003491926.1] or IYC_RS11945 or IYC_RS03065

13. N-Acetylglucosamine-6-Phosphate Deacetylase, EC 3.5.1.25
   N-acetyl-D-glucosamine 6-phosphate(2-) + H2O -> Acetate + D-Glucosamine 6-phosphate  (cytosol)
   Genes: IYC_RS06030 or nagA [WP_003494576.1]

14. Glucosamine-6-Phosphate Deaminase, EC 3.5.99.6
   D-Glucosamine 6-phosphate + H2O -> D-Fructose 6-phosphate + Ammonium  (cytosol)
   Genes: IYC_RS02400 or IYC_RS06035 or nagB [WP_003494574.1] or WP_003496018.1

15. Glutamine-Fructose-6-Phosphate Transaminase, EC 2.6.1.16
   D-Fructose 6-phosphate + L-glutamine -> D-Glucosamine 6-phosphate + L-glutamate  (cytosol)
   Genes: 1075091.3.2896.peg

16. UDPglucosamine 4-epimerase
   UDP-glucosamine <-> UDP-galactosamine  (cytosol)
   Genes: IYC_RS04845 or IYC_RS13560 or IYC_RS06295

17. Hexokinase (D-Glucosamine:ATP), EC 2.7.1.1, 2.7.1.8
   ATP + D-Glucosamine -> ADP + D-Glucosamine 6-phosphate + H+  (cytosol)
   Genes: IYC_RS17295